Organism: Oryza meridionalis
Source: PlantRegMap
Method: promoter scan with the factor's binding motif, no further support

Genes with the motif in their promoter (1475):
C20ox2, CYN, EIF6, NCRNA_1061, NCRNA_127, NCRNA_1424, NCRNA_16, NCRNA_1674, NCRNA_1939, NCRNA_2105, NCRNA_23, NCRNA_255, NCRNA_347, NCRNA_402, NCRNA_492, NCRNA_551, NCRNA_557, NCRNA_60, NCRNA_606, NCRNA_6686, NCRNA_6729, NCRNA_6782, NCRNA_6976, NCRNA_6993, NCRNA_6994,
NCRNA_7005, NCRNA_7008, NCRNA_7012, NCRNA_7016, NCRNA_7028, NCRNA_7034, NCRNA_704, NCRNA_7045, NCRNA_871, NCRNA_880, NCRNA_895, NCRNA_897, NCRNA_985, OMERI01G00370, OMERI01G00380, OMERI01G00550, OMERI01G00650, OMERI01G00660, OMERI01G00830, OMERI01G01260, OMERI01G01270, OMERI01G01540, OMERI01G01740, OMERI01G01900, OMERI01G01920,
OMERI01G02390, OMERI01G02410, OMERI01G02420, OMERI01G02810, OMERI01G02820, OMERI01G02890, OMERI01G02930, OMERI01G02990, OMERI01G03090, OMERI01G03510, OMERI01G03550, OMERI01G03580, OMERI01G03600, OMERI01G03640, OMERI01G03650, OMERI01G03800, OMERI01G03810, OMERI01G04320, OMERI01G05100, OMERI01G05140, OMERI01G05170, OMERI01G05300, OMERI01G05450, OMERI01G05470, OMERI01G05530,
OMERI01G05740, OMERI01G05760, OMERI01G05910, OMERI01G06080, OMERI01G06110, OMERI01G06400, OMERI01G06460, OMERI01G06680, OMERI01G06720, OMERI01G06960, OMERI01G07610, OMERI01G08190, OMERI01G08370, OMERI01G08690, OMERI01G08930, OMERI01G09120, OMERI01G09200, OMERI01G09650, OMERI01G09960, OMERI01G10040, OMERI01G10150, OMERI01G10300, OMERI01G10640, OMERI01G10860, OMERI01G10880,
OMERI01G10890, OMERI01G10920, OMERI01G10940, OMERI01G11190, OMERI01G11200, OMERI01G11700, OMERI01G12160, OMERI01G12440, OMERI01G12600, OMERI01G12640, OMERI01G13690, OMERI01G13880, OMERI01G14610, OMERI01G14910, OMERI01G15070, OMERI01G15870, OMERI01G15970, OMERI01G15980, OMERI01G16070, OMERI01G16260, OMERI01G16320, OMERI01G16450, OMERI01G16650, OMERI01G16670, OMERI01G17200,
OMERI01G17430, OMERI01G17440, OMERI01G17460, OMERI01G17590, OMERI01G17600, OMERI01G17610, OMERI01G17760, OMERI01G17800, OMERI01G18100, OMERI01G18150, OMERI01G18310, OMERI01G18740, OMERI01G19160, OMERI01G19220, OMERI01G19270, OMERI01G19440, OMERI01G20010, OMERI01G20110, OMERI01G20460, OMERI01G20480, OMERI01G20960, OMERI01G21030, OMERI01G21330, OMERI01G21390, OMERI01G21480,
OMERI01G22090, OMERI01G22130, OMERI01G22150, OMERI01G22780, OMERI01G22930, OMERI01G23090, OMERI01G23280, OMERI01G23440, OMERI01G23450, OMERI01G23810, OMERI01G23950, OMERI01G24450, OMERI01G25020, OMERI01G25250, OMERI01G25460, OMERI01G26350, OMERI01G26360, OMERI01G26390, OMERI01G26810, OMERI01G27130, OMERI01G27320, OMERI01G27720, OMERI01G27920, OMERI01G28010, OMERI01G28520,
OMERI01G29200, OMERI01G29240, OMERI01G29660, OMERI01G29860, OMERI01G29870, OMERI01G30760, OMERI01G31070, OMERI01G31260, OMERI01G31380, OMERI01G31510, OMERI01G31920, OMERI01G32000, OMERI01G32020, OMERI01G32360, OMERI01G32640, OMERI01G32790, OMERI01G32950, OMERI01G33310, OMERI01G33330, OMERI01G34700, OMERI01G34710, OMERI01G35080, OMERI01G35550, OMERI01G35640, OMERI01G35710,
OMERI01G35900, OMERI01G36300, OMERI01G36390, OMERI01G36400, OMERI01G36570, OMERI01G36620, OMERI01G36680, OMERI01G36740, OMERI01G37110, OMERI01G37250, OMERI01G37360, OMERI01G37660, OMERI01G37700, OMERI01G37710, OMERI01G37750, OMERI01G37760, OMERI01G37800, OMERI01G37810, OMERI01G38020, OMERI01G38380, OMERI01G38540, OMERI01G38940, OMERI01G38960, OMERI01G39240, OMERI01G39550,
OMERI01G39660, OMERI01G39860, OMERI01G39960, OMERI01G39990, OMERI01G40040, OMERI01G40050, OMERI01G40900, OMERI01G40910, OMERI01G41010, OMERI01G41550, OMERI01G41770, OMERI01G41890, OMERI01G41900, OMERI01G41910, OMERI01G42300, OMERI02G00650, OMERI02G00970, OMERI02G00990, OMERI02G01120, OMERI02G01360, OMERI02G01440, OMERI02G01490, OMERI02G01570, OMERI02G01610, OMERI02G01620,
OMERI02G01780, OMERI02G01830, OMERI02G01890, OMERI02G01900, OMERI02G01930, OMERI02G02120, OMERI02G02280, OMERI02G02300, OMERI02G02850, OMERI02G02910, OMERI02G03010, OMERI02G03330, OMERI02G03390, OMERI02G03420, OMERI02G03430, OMERI02G03500, OMERI02G03510, OMERI02G03540, OMERI02G03760, OMERI02G03990, OMERI02G04770, OMERI02G04870, OMERI02G05190, OMERI02G05470, OMERI02G05800,
OMERI02G06040, OMERI02G06350, OMERI02G06650, OMERI02G06750, OMERI02G06800, OMERI02G06830, OMERI02G07160, OMERI02G07720, OMERI02G08000, OMERI02G08080, OMERI02G08320, OMERI02G08550, OMERI02G09250, OMERI02G09520, OMERI02G10100, OMERI02G10200, OMERI02G10360, OMERI02G10380, OMERI02G10610, OMERI02G10750, OMERI02G10760, OMERI02G11010, OMERI02G11570, OMERI02G11800, OMERI02G12160,
OMERI02G12500, OMERI02G12580, OMERI02G12760, OMERI02G12960, OMERI02G13050, OMERI02G13420, OMERI02G13770, OMERI02G13830, OMERI02G13870, OMERI02G14140, OMERI02G14150, OMERI02G14420, OMERI02G14800, OMERI02G14950, OMERI02G15220, OMERI02G15360, OMERI02G15880, OMERI02G16060, OMERI02G16230, OMERI02G16720, OMERI02G16750, OMERI02G16920, OMERI02G16990, OMERI02G17410, OMERI02G17440,
OMERI02G17460, OMERI02G17620, OMERI02G17710, OMERI02G17730, OMERI02G17740, OMERI02G17830, OMERI02G18040, OMERI02G18600, OMERI02G18720, OMERI02G18860, OMERI02G19280, OMERI02G19300, OMERI02G19490, OMERI02G20190, OMERI02G20240, OMERI02G20420, OMERI02G20640, OMERI02G20790, OMERI02G20810, OMERI02G21140, OMERI02G21180, OMERI02G21350, OMERI02G21370, OMERI02G21510, OMERI02G22020,
OMERI02G22400, OMERI02G22470, OMERI02G22510, OMERI02G22640, OMERI02G23090, OMERI02G23170, OMERI02G23360, OMERI02G23370, OMERI02G23380, OMERI02G23420, OMERI02G24050, OMERI02G24120, OMERI02G24200, OMERI02G24210, OMERI02G24400, OMERI02G24450, OMERI02G24610, OMERI02G24790, OMERI02G24940, OMERI02G25040, OMERI02G25450, OMERI02G25510, OMERI02G25570, OMERI02G25590, OMERI02G25890,
OMERI02G26310, OMERI02G26370, OMERI02G26990, OMERI02G27200, OMERI02G27350, OMERI02G27480, OMERI02G27540, OMERI02G28470, OMERI02G29570, OMERI02G29690, OMERI02G29870, OMERI02G29940, OMERI02G30250, OMERI02G30710, OMERI02G30780, OMERI02G30880, OMERI02G30890, OMERI02G30920, OMERI02G31010, OMERI02G31110, OMERI02G31120, OMERI02G31510, OMERI02G31690, OMERI02G31930, OMERI02G32010,
OMERI02G32020, OMERI02G32150, OMERI02G32170, OMERI02G32360, OMERI02G32460, OMERI02G32520, OMERI02G32540, OMERI02G32600, OMERI02G32850, OMERI02G33400, OMERI02G33580, OMERI02G33690, OMERI02G33710, OMERI02G33910, OMERI02G34260, OMERI02G34490, OMERI02G34670, OMERI02G34920, OMERI03G00310, OMERI03G00480, OMERI03G00590, OMERI03G00750, OMERI03G00920, OMERI03G00930, OMERI03G00940,
OMERI03G01480, OMERI03G01590, OMERI03G01620, OMERI03G02280, OMERI03G02340, OMERI03G02830, OMERI03G02990, OMERI03G03540, OMERI03G03550, OMERI03G03820, OMERI03G03980, OMERI03G04260, OMERI03G04710, OMERI03G04740, OMERI03G04890, OMERI03G04900, OMERI03G05310, OMERI03G05630, OMERI03G05700, OMERI03G05710, OMERI03G05920, OMERI03G06130, OMERI03G06250, OMERI03G06340, OMERI03G06740,
OMERI03G06910, OMERI03G07030, OMERI03G07890, OMERI03G07930, OMERI03G08000, OMERI03G08010, OMERI03G08090, OMERI03G08110, OMERI03G08320, OMERI03G08540, OMERI03G08550, OMERI03G08880, OMERI03G09470, OMERI03G09530, OMERI03G10000, OMERI03G10050, OMERI03G10070, OMERI03G10090, OMERI03G10290, OMERI03G10300, OMERI03G10410, OMERI03G10500, OMERI03G10880, OMERI03G11180, OMERI03G11840,
OMERI03G11860, OMERI03G11880, OMERI03G12080, OMERI03G12460, OMERI03G12810, OMERI03G13010, OMERI03G13100, OMERI03G13110, OMERI03G13260, OMERI03G13280, OMERI03G13290, OMERI03G13390, OMERI03G13420, OMERI03G13460, OMERI03G13470, OMERI03G13480, OMERI03G13850, OMERI03G13950, OMERI03G14190, OMERI03G14610, OMERI03G14680, OMERI03G14720, OMERI03G14960, OMERI03G14970, OMERI03G15000,
OMERI03G15140, OMERI03G15930, OMERI03G16160, OMERI03G16600, OMERI03G16910, OMERI03G17050, OMERI03G17090, OMERI03G18540, OMERI03G18600, OMERI03G18920, OMERI03G19020, OMERI03G19130, OMERI03G19400, OMERI03G19410, OMERI03G19480, OMERI03G19570, OMERI03G19800, OMERI03G20810, OMERI03G21100, OMERI03G21260, OMERI03G21470, OMERI03G21520, OMERI03G21660, OMERI03G21740, OMERI03G21980,
OMERI03G22090, OMERI03G22310, OMERI03G22800, OMERI03G22980, OMERI03G24750, OMERI03G24950, OMERI03G25050, OMERI03G25390, OMERI03G25660, OMERI03G25910, OMERI03G26420, OMERI03G26590, OMERI03G26820, OMERI03G27090, OMERI03G27140, OMERI03G27420, OMERI03G27480, OMERI03G27670, OMERI03G27750, OMERI03G28230, OMERI03G28420, OMERI03G28440, OMERI03G28610, OMERI03G28660, OMERI03G28830,
OMERI03G29230, OMERI03G29240, OMERI03G29270, OMERI03G29840, OMERI03G29960, OMERI03G30040, OMERI03G30300, OMERI03G30550, OMERI03G30560, OMERI03G31130, OMERI03G31200, OMERI03G31270, OMERI03G31370, OMERI03G31400, OMERI03G31720, OMERI03G31760, OMERI03G31910, OMERI03G31930, OMERI03G32080, OMERI03G32180, OMERI03G32260, OMERI03G32520, OMERI03G32810, OMERI03G32980, OMERI03G33470,
OMERI03G33530, OMERI03G33930, OMERI03G33970, OMERI03G33980, OMERI03G33990, OMERI03G34400, OMERI03G34510, OMERI03G34580, OMERI03G35130, OMERI03G35350, OMERI03G35360, OMERI03G35390, OMERI03G35590, OMERI03G35710, OMERI03G35980, OMERI03G36030, OMERI03G36200, OMERI03G36210, OMERI03G36250, OMERI03G36620, OMERI03G36930, OMERI03G37270, OMERI03G37530, OMERI03G37560, OMERI03G38140,
OMERI04G00110, OMERI04G00160, OMERI04G00220, OMERI04G00500, OMERI04G01060, OMERI04G01190, OMERI04G02330, OMERI04G02350, OMERI04G02550, OMERI04G02560, OMERI04G03190, OMERI04G03400, OMERI04G03530, OMERI04G03670, OMERI04G04530, OMERI04G04990, OMERI04G05130, OMERI04G05190, OMERI04G05370, OMERI04G05660, OMERI04G06020, OMERI04G06230, OMERI04G06370, OMERI04G06670, OMERI04G07250,
OMERI04G07610, OMERI04G08190, OMERI04G08650, OMERI04G10080, OMERI04G10280, OMERI04G10410, OMERI04G10570, OMERI04G10590, OMERI04G10670, OMERI04G10820, OMERI04G10870, OMERI04G10910, OMERI04G11230, OMERI04G11670, OMERI04G11860, OMERI04G12290, OMERI04G12440, OMERI04G12480, OMERI04G13280, OMERI04G14010, OMERI04G14210, OMERI04G14250, OMERI04G14280, OMERI04G14330, OMERI04G14430,
OMERI04G14660, OMERI04G14690, OMERI04G14900, OMERI04G15090, OMERI04G15350, OMERI04G15390, OMERI04G15530, OMERI04G15580, OMERI04G15930, OMERI04G16600, OMERI04G17020, OMERI04G17060, OMERI04G17280, OMERI04G17860, OMERI04G18080, OMERI04G18820, OMERI04G19020, OMERI04G19330, OMERI04G19340, OMERI04G19370, OMERI04G19390, OMERI04G19590, OMERI04G19710, OMERI04G19750, OMERI04G20110,
OMERI04G20170, OMERI04G20270, OMERI04G20280, OMERI04G20340, OMERI04G20360, OMERI04G20890, OMERI04G21210, OMERI04G21310, OMERI04G21610, OMERI04G21910, OMERI04G22460, OMERI04G22600, OMERI04G23160, OMERI04G23190, OMERI04G23280, OMERI04G23380, OMERI04G23740, OMERI04G23790, OMERI04G23840, OMERI04G24250, OMERI04G24690, OMERI04G24720, OMERI04G24870, OMERI04G25130, OMERI04G25140,
OMERI04G25170, OMERI04G25180, OMERI04G25970, OMERI04G26050, OMERI04G26070, OMERI04G26140, OMERI05G00010, OMERI05G00080, OMERI05G00810, OMERI05G00830, OMERI05G00880, OMERI05G00910, OMERI05G01020, OMERI05G01110, OMERI05G01170, OMERI05G01280, OMERI05G01390, OMERI05G01640, OMERI05G01690, OMERI05G02260, OMERI05G02470, OMERI05G02510, OMERI05G03260, OMERI05G03500, OMERI05G04220,
OMERI05G04390, OMERI05G04400, OMERI05G04420, OMERI05G04600, OMERI05G04860, OMERI05G05220, OMERI05G05450, OMERI05G05680, OMERI05G05940, OMERI05G06050, OMERI05G06370, OMERI05G06770, OMERI05G06780, OMERI05G07420, OMERI05G08020, OMERI05G08060, OMERI05G08130, OMERI05G08490, OMERI05G09120, OMERI05G10920, OMERI05G11120, OMERI05G11340, OMERI05G11690, OMERI05G11820, OMERI05G12050,
OMERI05G12560, OMERI05G12930, OMERI05G13370, OMERI05G13400, OMERI05G13650, OMERI05G14000, OMERI05G14080, OMERI05G14600, OMERI05G14730, OMERI05G14790, OMERI05G14890, OMERI05G15150, OMERI05G15300, OMERI05G15360, OMERI05G15370, OMERI05G15450, OMERI05G15590, OMERI05G15620, OMERI05G15660, OMERI05G15800, OMERI05G15960, OMERI05G16320, OMERI05G16330, OMERI05G16600, OMERI05G16750,
OMERI05G16790, OMERI05G16930, OMERI05G17040, OMERI05G17100, OMERI05G17170, OMERI05G17250, OMERI05G17340, OMERI05G17390, OMERI05G17500, OMERI05G17590, OMERI05G17610, OMERI05G17890, OMERI05G18340, OMERI05G18430, OMERI05G18500, OMERI05G18620, OMERI05G18640, OMERI05G18980, OMERI05G19240, OMERI05G19270, OMERI05G19690, OMERI05G19840, OMERI05G20170, OMERI05G20210, OMERI05G20550,
OMERI05G20570, OMERI05G20640, OMERI05G20740, OMERI05G21050, OMERI05G21060, OMERI05G21430, OMERI05G21530, OMERI05G21680, OMERI05G21850, OMERI05G21970, OMERI05G22210, OMERI05G22250, OMERI05G22590, OMERI05G22650, OMERI05G22690, OMERI05G23080, OMERI05G24070, OMERI05G24080, OMERI05G24100, OMERI06G00230, OMERI06G00350, OMERI06G00600, OMERI06G00640, OMERI06G00840, OMERI06G00870,
OMERI06G00970, OMERI06G01370, OMERI06G01620, OMERI06G01750, OMERI06G01940, OMERI06G02090, OMERI06G02270, OMERI06G03130, OMERI06G03430, OMERI06G04020, OMERI06G04100, OMERI06G04220, OMERI06G04230, OMERI06G04280, OMERI06G04490, OMERI06G04520, OMERI06G04780, OMERI06G05010, OMERI06G05850, OMERI06G05970, OMERI06G06260, OMERI06G06320, OMERI06G06510, OMERI06G06520, OMERI06G06680,
OMERI06G06730, OMERI06G07260, OMERI06G07360, OMERI06G07790, OMERI06G08110, OMERI06G08120, OMERI06G08150, OMERI06G08160, OMERI06G08230, OMERI06G08950, OMERI06G09030, OMERI06G09510, OMERI06G09540, OMERI06G09850, OMERI06G10080, OMERI06G11140, OMERI06G11600, OMERI06G11920, OMERI06G11950, OMERI06G12010, OMERI06G12200, OMERI06G12830, OMERI06G12900, OMERI06G13210, OMERI06G13460,
OMERI06G13540, OMERI06G13750, OMERI06G13790, OMERI06G14450, OMERI06G14480, OMERI06G15000, OMERI06G15580, OMERI06G15840, OMERI06G16080, OMERI06G16160, OMERI06G16690, OMERI06G16710, OMERI06G16870, OMERI06G17360, OMERI06G17440, OMERI06G17950, OMERI06G17990, OMERI06G18480, OMERI06G18690, OMERI06G18850, OMERI06G19150, OMERI06G19290, OMERI06G19530, OMERI06G20030, OMERI06G20170,
OMERI06G20300, OMERI06G20470, OMERI06G20670, OMERI06G20800, OMERI06G20970, OMERI06G21360, OMERI06G21550, OMERI06G21870, OMERI06G22030, OMERI06G22060, OMERI06G22690, OMERI06G22740, OMERI06G22920, OMERI06G23190, OMERI06G23260, OMERI06G23520, OMERI06G24390, OMERI06G24410, OMERI06G24590, OMERI06G24770, OMERI06G25720, OMERI06G25860, OMERI06G26230, OMERI06G26240, OMERI06G26260,
OMERI06G26510, OMERI06G27070, OMERI06G27990, OMERI07G00180, OMERI07G00840, OMERI07G00890, OMERI07G00950, OMERI07G01230, OMERI07G01260, OMERI07G01500, OMERI07G01600, OMERI07G01650, OMERI07G01830, OMERI07G01850, OMERI07G02090, OMERI07G02190, OMERI07G02230, OMERI07G02960, OMERI07G03030, OMERI07G03090, OMERI07G03350, OMERI07G03390, OMERI07G03510, OMERI07G03750, OMERI07G03850,
OMERI07G03920, OMERI07G03980, OMERI07G04010, OMERI07G04090, OMERI07G04100, OMERI07G04110, OMERI07G04390, OMERI07G04400, OMERI07G04760, OMERI07G05290, OMERI07G05300, OMERI07G05310, OMERI07G05640, OMERI07G05820, OMERI07G05860, OMERI07G06240, OMERI07G06720, OMERI07G06860, OMERI07G07590, OMERI07G07600, OMERI07G07830, OMERI07G07930, OMERI07G08240, OMERI07G09080, OMERI07G09310,
OMERI07G09380, OMERI07G09750, OMERI07G10230, OMERI07G10340, OMERI07G10490, OMERI07G10640, OMERI07G10650, OMERI07G10830, OMERI07G10870, OMERI07G11060, OMERI07G11120, OMERI07G11690, OMERI07G11720, OMERI07G11730, OMERI07G11810, OMERI07G11960, OMERI07G12000, OMERI07G12120, OMERI07G12430, OMERI07G12530, OMERI07G12610, OMERI07G12760, OMERI07G12960, OMERI07G13090, OMERI07G13840,
OMERI07G13850, OMERI07G14130, OMERI07G14150, OMERI07G14560, OMERI07G14640, OMERI07G14670, OMERI07G14680, OMERI07G15170, OMERI07G15310, OMERI07G15850, OMERI07G15900, OMERI07G15910, OMERI07G16040, OMERI07G16610, OMERI07G16820, OMERI07G16940, OMERI07G17160, OMERI07G17170, OMERI07G17210, OMERI07G17300, OMERI07G17660, OMERI07G17820, OMERI07G17960, OMERI07G18260, OMERI07G18360,
OMERI07G18380, OMERI07G18560, OMERI07G18800, OMERI07G18870, OMERI07G18880, OMERI07G18930, OMERI07G19120, OMERI07G19290, OMERI07G19870, OMERI07G20190, OMERI07G20370, OMERI07G20770, OMERI07G21600, OMERI07G21970, OMERI07G22090, OMERI07G22540, OMERI07G22610, OMERI07G22630, OMERI07G22690, OMERI07G23000, OMERI07G23020, OMERI07G23030, OMERI07G23190, OMERI07G23210, OMERI07G23270,
OMERI07G23290, OMERI07G23390, OMERI07G23610, OMERI08G00070, OMERI08G00120, OMERI08G00130, OMERI08G00190, OMERI08G00210, OMERI08G00240, OMERI08G00290, OMERI08G00450, OMERI08G00460, OMERI08G00490, OMERI08G00540, OMERI08G00610, OMERI08G00720, OMERI08G00990, OMERI08G01420, OMERI08G01590, OMERI08G01670, OMERI08G01800, OMERI08G01920, OMERI08G02030, OMERI08G02060, OMERI08G02220,
OMERI08G02240, OMERI08G02470, OMERI08G02650, OMERI08G02660, OMERI08G02850, OMERI08G03230, OMERI08G03300, OMERI08G03480, OMERI08G03930, OMERI08G04690, OMERI08G04770, OMERI08G05110, OMERI08G05120, OMERI08G05480, OMERI08G05680, OMERI08G06530, OMERI08G06630, OMERI08G06920, OMERI08G06940, OMERI08G07060, OMERI08G07270, OMERI08G07710, OMERI08G07820, OMERI08G08100, OMERI08G08340,
OMERI08G08460, OMERI08G08530, OMERI08G08540, OMERI08G08690, OMERI08G09070, OMERI08G09470, OMERI08G09580, OMERI08G09630, OMERI08G10430, OMERI08G10990, OMERI08G11000, OMERI08G11080, OMERI08G11090, OMERI08G11400, OMERI08G11630, OMERI08G12090, OMERI08G12450, OMERI08G12650, OMERI08G13130, OMERI08G13360, OMERI08G13970, OMERI08G13980, OMERI08G14160, OMERI08G14580, OMERI08G14870,
OMERI08G14980, OMERI08G15230, OMERI08G15460, OMERI08G15490, OMERI08G15580, OMERI08G15650, OMERI08G16060, OMERI08G16190, OMERI08G16290, OMERI08G16310, OMERI08G16530, OMERI08G17310, OMERI08G17330, OMERI08G17410, OMERI08G17510, OMERI08G17530, OMERI08G17660, OMERI08G18460, OMERI09G00730, OMERI09G01850, OMERI09G02660, OMERI09G02800, OMERI09G03280, OMERI09G03580, OMERI09G03800,
OMERI09G04130, OMERI09G04180, OMERI09G04370, OMERI09G04520, OMERI09G04530, OMERI09G05270, OMERI09G05920, OMERI09G06290, OMERI09G06530, OMERI09G06560, OMERI09G06730, OMERI09G06740, OMERI09G07460, OMERI09G07470, OMERI09G07510, OMERI09G07640, OMERI09G07850, OMERI09G07930, OMERI09G07940, OMERI09G07990, OMERI09G08130, OMERI09G08560, OMERI09G08740, OMERI09G08990, OMERI09G09080,
OMERI09G09150, OMERI09G09480, OMERI09G09540, OMERI09G09870, OMERI09G09930, OMERI09G09980, OMERI09G10000, OMERI09G10390, OMERI09G10440, OMERI09G10690, OMERI09G10800, OMERI09G10970, OMERI09G11060, OMERI09G11370, OMERI09G11620, OMERI09G12010, OMERI09G12070, OMERI09G12190, OMERI09G12420, OMERI09G12750, OMERI09G12860, OMERI09G13030, OMERI09G13050, OMERI09G13100, OMERI09G13290,
OMERI09G13340, OMERI09G13570, OMERI09G13650, OMERI09G13720, OMERI09G14100, OMERI09G14180, OMERI09G14770, OMERI09G14780, OMERI09G15120, OMERI10G00050, OMERI10G00140, OMERI10G00710, OMERI10G01200, OMERI10G01730, OMERI10G01800, OMERI10G01830, OMERI10G01880, OMERI10G02090, OMERI10G02150, OMERI10G02170, OMERI10G02270, OMERI10G02500, OMERI10G02960, OMERI10G03050, OMERI10G03610,
OMERI10G03750, OMERI10G04460, OMERI10G04900, OMERI10G05370, OMERI10G05960, OMERI10G06540, OMERI10G06890, OMERI10G06970, OMERI10G07170, OMERI10G07190, OMERI10G07640, OMERI10G07650, OMERI10G07950, OMERI10G08000, OMERI10G08270, OMERI10G08400, OMERI10G08430, OMERI10G08500, OMERI10G08620, OMERI10G09100, OMERI10G09430, OMERI10G09830, OMERI10G10110, OMERI10G10200, OMERI10G10210,
OMERI10G10290, OMERI10G10490, OMERI10G11240, OMERI10G11390, OMERI10G12110, OMERI10G12190, OMERI10G12450, OMERI10G12570, OMERI10G12700, OMERI10G13280, OMERI10G13510, OMERI10G13940, OMERI10G14000, OMERI10G14040, OMERI10G14570, OMERI10G14990, OMERI10G15000, OMERI10G15010, OMERI10G15290, OMERI11G00020, OMERI11G00030, OMERI11G00430, OMERI11G02180, OMERI11G02200, OMERI11G02340,
OMERI11G02650, OMERI11G02910, OMERI11G03360, OMERI11G03490, OMERI11G03710, OMERI11G03770, OMERI11G03880, OMERI11G03900, OMERI11G03970, OMERI11G04260, OMERI11G04750, OMERI11G04890, OMERI11G05070, OMERI11G05120, OMERI11G05520, OMERI11G05650, OMERI11G05720, OMERI11G06400, OMERI11G06960, OMERI11G06980, OMERI11G06990, OMERI11G07300, OMERI11G07590, OMERI11G07610, OMERI11G08000,
OMERI11G08090, OMERI11G08770, OMERI11G08850, OMERI11G08880, OMERI11G09620, OMERI11G09780, OMERI11G10150, OMERI11G10210, OMERI11G10640, OMERI11G11460, OMERI11G11570, OMERI11G11670, OMERI11G11680, OMERI11G11860, OMERI11G12010, OMERI11G12330, OMERI11G12520, OMERI11G12620, OMERI11G12630, OMERI11G12870, OMERI11G12950, OMERI11G13040, OMERI11G13200, OMERI11G13210, OMERI11G13240,
OMERI11G13270, OMERI11G13300, OMERI11G13850, OMERI11G14210, OMERI11G14490, OMERI11G14510, OMERI11G14520, OMERI11G14670, OMERI11G14730, OMERI11G14750, OMERI11G14770, OMERI11G14830, OMERI11G14840, OMERI11G15080, OMERI11G15130, OMERI11G15140, OMERI11G15260, OMERI11G15310, OMERI11G15340, OMERI11G15520, OMERI11G15650, OMERI11G15700, OMERI11G15720, OMERI11G16010, OMERI11G16190,
OMERI11G16200, OMERI11G17380, OMERI11G17420, OMERI11G17560, OMERI11G17900, OMERI11G17950, OMERI11G18180, OMERI11G18670, OMERI11G18710, OMERI11G18920, OMERI11G19000, OMERI11G19340, OMERI11G19350, OMERI12G00070, OMERI12G01320, OMERI12G01330, OMERI12G01510, OMERI12G01530, OMERI12G01560, OMERI12G01690, OMERI12G01800, OMERI12G01810, OMERI12G02130, OMERI12G02190, OMERI12G02340,
OMERI12G02380, OMERI12G02390, OMERI12G02440, OMERI12G02620, OMERI12G02630, OMERI12G03190, OMERI12G03260, OMERI12G03590, OMERI12G03880, OMERI12G03910, OMERI12G04000, OMERI12G04100, OMERI12G04290, OMERI12G04340, OMERI12G04510, OMERI12G04540, OMERI12G04550, OMERI12G04630, OMERI12G04830, OMERI12G05100, OMERI12G05440, OMERI12G06020, OMERI12G06250, OMERI12G06570, OMERI12G06770,
OMERI12G06990, OMERI12G07080, OMERI12G07330, OMERI12G07400, OMERI12G07940, OMERI12G08700, OMERI12G08850, OMERI12G08890, OMERI12G08920, OMERI12G09100, OMERI12G09130, OMERI12G09190, OMERI12G09200, OMERI12G09370, OMERI12G10200, OMERI12G10310, OMERI12G10320, OMERI12G10330, OMERI12G10460, OMERI12G10500, OMERI12G10800, OMERI12G10860, OMERI12G10870, OMERI12G10910, OMERI12G10920,
OMERI12G10970, OMERI12G11240, OMERI12G11330, OMERI12G11380, OMERI12G11430, OMERI12G11440, OMERI12G11480, OMERI12G11510, OMERI12G11520, OMERI12G11550, OMERI12G11580, OMERI12G11840, OMERI12G11900, OMERI12G11960, OMERI12G12010, OMERI12G12100, OMERI12G12200, OMERI12G12250, OMERI12G12290, OMERI12G12340, OMERI12G12490, OMERI12G12560, OMERI12G12590, OMERI12G12600, OMERI12G12610,
OMERI12G12910, OMERI12G13140, OMERI12G13300, OMERI12G13330, OMERI12G13360, OMERI12G13450, OMERI12G13480, OMERI12G13560, OMERI12G13700, OMERI12G14160, OMERI12G14170, OMERI12G14700, OMERI12G14790, OMERI12G14910, OMERI12G15140, PFK, PSD2, TRNA_1, TRNA_117, TRNA_126, TRNA_251, TRNA_26, TRNA_367, TRNA_405, TRNA_482

Regulon: OMERI01G07200 targets
